Malonyl-CoA biosynthesis in Desulfobulbus propionicus DSM 2032

Class: Lipid metabolism. Proteins placed by automatic annotation (unreviewed entries).

Other members. Genes: Despr_2883 (A0A7U4DQH2)
